# Protein homeostasis > proteolysis > protease inhibitor activities > Cystatin protease inhibitor

Organism: Carpinus fangiana
Source: MapMan bin assignment (PLAZA 5.0)

Genes assigned to this bin (6):
- Cfa010968
- Cfa019521
- Cfa000088
- Cfa008670
- Cfa019958
- Cfa010161

Identifier: 19.4.6.5
Parent bin: Protein homeostasis > proteolysis > protease inhibitor activities
